Fatty acid biosynthesis in Fusobacterium hwasookii ChDC F206
Subsystem of 1307443.5 (emmamglass/PATHGENN), a genome-scale metabolic model of Fusobacterium hwasookii ChDC F206. It holds 32 reactions and 12 genes.
The model file names no subsystems; reactions are grouped by the subsystem or pathway that their identifiers have in BiGG, VMH, KEGG or MetaCyc, so a group may be only a fragment of its pathway.
The model names genes by KEGG entries, such as fhw:RN87_11305. These are probably homologs, not this organism's own genes.

- NAD + Butyryl-ACP <=> But-2-enoyl-[acyl-carrier protein] + NADH + 2 H+ in the cytosol. 2enoyl-acp reductase (c4:0) (EC 1.3.1.9, 2.3.1.86), encoded by fhw:RN87_11305.
- (R)-3-Hydroxybutanoyl-[acyl-carrier protein] <=> H2O + But-2-enoyl-[acyl-carrier protein] in the cytosol. Crotonoyl-[Acyl-Carrier-Protein] Hydratase (EC 4.2.1.58), encoded by fhw:RN87_05970.
- NAD + Myristoyl-ACP <=> (2E)-Tetradecenoyl-[acp] + NADH + 2 H+ in the cytosol. C-acyltransferase(decarboxylating, oxoacyl- and enoyl-reducing) (EC 1.3.1.9, 2.3.1.86), encoded by fhw:RN87_11305.
- HMA <=> H2O + (2E)-Tetradecenoyl-[acp] in the cytosol. Fatty-Acid Synthase (EC 2.3.1.85, 2.3.1.86, 4.2.1.59), encoded by fhw:RN87_05970.
- NAD + Dodecanoyl-ACP <=> (2E)-Dodecenoyl-[acp] + NADH + 2 H+ in the cytosol. Trans Dodec-2-Enoyl-[Acp] Reductase (EC 1.3.1.9, 2.3.1.86), encoded by fhw:RN87_11305.
- D-3-Hydroxydodecanoyl-[acp] <=> H2O + (2E)-Dodecenoyl-[acp] in the cytosol. Fatty-Acid Synthase (EC 2.3.1.85, 2.3.1.86, 4.2.1.58), encoded by fhw:RN87_05970.
- NAD + hexadecanoyl-acp <=> (2E)-Hexadecenoyl-[acp] + NADH + H+ in the cytosol. 2enoyl-acp reductase (c16:0) (EC 1.3.1.9, 2.3.1.86), encoded by fhw:RN87_11305.
- 2 H+ + R-3-hydroxypalmitoyl-acyl-carrierprotein- <=> H2O + (2E)-Hexadecenoyl-[acp] in the cytosol. Fatty-Acid Synthase (EC 2.3.1.85, 2.3.1.86, 4.2.1.61), encoded by fhw:RN87_05970.
- NAD + Octanoyl-ACP <=> (2E)-Octenoyl-[acp] + NADH + H+ in the cytosol. Trans Oct-2-Enoyl-[Acp] Reductase (EC 1.3.1.9, 2.3.1.86), encoded by fhw:RN87_11305.
- (R)-3-Hydroxyoctanoyl-[acyl-carrier protein] <=> H2O + (2E)-Octenoyl-[acp] in the cytosol. Fatty-Acid Synthase (EC 2.3.1.85, 2.3.1.86, 4.2.1.58), encoded by fhw:RN87_05970.
- NAD + Decanoyl-ACP <=> (2E)-Decenoyl-[acp] + NADH + 2 H+ in the cytosol. 2enoyl-acp reductase (c10:0) (EC 1.3.1.9, 2.3.1.86), encoded by fhw:RN87_11305.
- (R)-3-Hydroxydecanoyl-[acyl-carrier protein] <=> H2O + H+ + (2E)-Decenoyl-[acp] in the cytosol. Fatty-Acid Synthase (EC 2.3.1.85, 2.3.1.86, 4.2.1.58), encoded by fhw:RN87_05970.
- NAD + Hexanoyl-ACP <=> (2E)-Hexenoyl-[acp] + NADH + H+ in the cytosol. Trans Hex-2-Enoyl-[Acp]-Reductase (EC 1.3.1.9, 2.3.1.86), encoded by fhw:RN87_11305.
- D-3-Hydroxyhexanoyl-[acp] <=> H2O + (2E)-Hexenoyl-[acp] in the cytosol. Fatty-Acid Synthase (EC 2.3.1.85, 2.3.1.86, 4.2.1.58), encoded by fhw:RN87_05970.
- R-3-hydroxypalmitoyl-acyl-carrierprotein- + NADP + 2 H+ <=> NADPH + 3-oxohexadecanoyl-acp in the cytosol. (3R)-3-Hydroxypalmitoyl-[acyl-carrier-protein]:NADP+ oxidoreductase (EC 1.1.1.100, 2.3.1.85, 2.3.1.86), encoded by asac:ATHSA_1478 or fhw:RN87_05490 or cyp:PCC8801_2383.
- Myristoyl-ACP + Malonyl-acyl-carrierprotein- <=> 3-oxohexadecanoyl-acp + CO2 + ACP in the cytosol. 3-oxoacyl-[acyl-carrier-protein] synthase (EC 2.3.1.179, 2.3.1.180, 2.3.1.41), encoded by fhw:RN87_11450.
- Butyryl-ACP + Malonyl-acyl-carrierprotein- <=> 3-Oxohexanoyl-[acp] + ACP + CO2 in the cytosol. 3-oxo-hexanoyl-[acyl-carrier protein] synthase (EC 2.3.1.179, 2.3.1.180, 2.3.1.41), encoded by fhw:RN87_11450.
- D-3-Hydroxyhexanoyl-[acp] + NADP <=> NADPH + 3-Oxohexanoyl-[acp] in the cytosol. 3-Hydroxyhexanoyl-[Acyl-Carrier Protein] Reductase (EC 1.1.1.100, 2.3.1.85, 2.3.1.86), encoded by asac:ATHSA_1478 or fhw:RN87_05490 or cyp:PCC8801_2383.
- Octanoyl-ACP + Malonyl-acyl-carrierprotein- <=> 3-oxodecanoyl-acp + CO2 + ACP in the cytosol. 3-oxo-decanoyl-[acyl-carrier protein] synthase (EC 2.3.1.179, 2.3.1.180, 2.3.1.41), encoded by fhw:RN87_11450.
- (R)-3-Hydroxydecanoyl-[acyl-carrier protein] + NADP <=> NADPH + H+ + 3-oxodecanoyl-acp in the cytosol. (3R)-3-Hydroxydecanoyl-[acyl-carrier-protein]:NADP+ oxidoreductase (EC 1.1.1.100, 2.3.1.85, 2.3.1.86), encoded by asac:ATHSA_1478 or fhw:RN87_05490 or cyp:PCC8801_2383.
- Dodecanoyl-ACP + Malonyl-acyl-carrierprotein- <=> 3-oxotetradecanoyl-acp + CO2 + ACP in the cytosol. Beta-Ketoacyl-Acp Synthetase (EC 2.3.1.179, 2.3.1.180, 2.3.1.41), encoded by fhw:RN87_11450.
- HMA + NADP <=> NADPH + 3-oxotetradecanoyl-acp in the cytosol. 3-Oxo-Meristoyl-[Acyl-Carrier Protein] Reductase (EC 1.1.1.100, 2.3.1.85, 2.3.1.86), encoded by asac:ATHSA_1478 or fhw:RN87_05490 or cyp:PCC8801_2383.
- Hexanoyl-ACP + H+ + Malonyl-acyl-carrierprotein- <=> 3-oxooctanoyl-acp + CO2 + ACP in the cytosol. 3-oxo-octanoyl-[acyl-carrier protein] synthase (EC 2.3.1.179, 2.3.1.180, 2.3.1.41), encoded by fhw:RN87_11450.
- (R)-3-Hydroxyoctanoyl-[acyl-carrier protein] + NADP <=> NADPH + H+ + 3-oxooctanoyl-acp in the cytosol. (3R)-3-Hydroxyoctanoyl-[acyl-carrier-protein]:NADP+ oxidoreductase (EC 1.1.1.100, 2.3.1.85, 2.3.1.86), encoded by asac:ATHSA_1478 or fhw:RN87_05490 or cyp:PCC8801_2383.
- Acetyl-ACP + Malonyl-acyl-carrierprotein- <=> Acetoacetyl-ACP + CO2 + ACP in the cytosol. Acetoacetyl-[Acyl-Carrier Protein] Synthase (EC 2.3.1.179, 2.3.1.180, 2.3.1.41), encoded by fhw:RN87_11450.
- (R)-3-Hydroxybutanoyl-[acyl-carrier protein] + NADP <=> NADPH + Acetoacetyl-ACP in the cytosol. (3R)-3-Hydroxybutanoyl-[acyl-carrier protein]:NADP+ oxidoreductase (EC 1.1.1.100, 2.3.1.85, 2.3.1.86), encoded by asac:ATHSA_1478 or fhw:RN87_05490 or cyp:PCC8801_2383.
- Decanoyl-ACP + Malonyl-acyl-carrierprotein- <=> 3-oxododecanoyl-acp + CO2 + ACP in the cytosol. 3-oxo-dodecanoyl-[acyl-carrier protein] synthase (EC 2.3.1.179, 2.3.1.180, 2.3.1.41), encoded by fhw:RN87_11450.
- D-3-Hydroxydodecanoyl-[acp] + NADP <=> NADPH + 3-oxododecanoyl-acp in the cytosol. 3-Oxo-Dodecanoyl-[Acyl-Carrier Protein] Reductase (EC 1.1.1.100, 2.3.1.85, 2.3.1.86), encoded by asac:ATHSA_1478 or fhw:RN87_05490 or cyp:PCC8801_2383.
- hexadecanoyl-acp + H+ + Malonyl-acyl-carrierprotein- <=> 3-Oxostearoyl-[acp] + CO2 + ACP in the cytosol. 3-Oxoacyl-[Acyl-Carrier-Protein] Synthase Homolog (EC 2.3.1.-, 2.3.1.179, 2.3.1.41), encoded by fhw:RN87_11450.
- H+ + Malonyl-CoA + ACP <=> CoA + Malonyl-acyl-carrierprotein- in the cytosol. FabD (EC 2.3.1.39, 2.3.1.85, 2.3.1.86), encoded by fhw:RN87_11460.
- Palmitate + ATP + CoA => PPi + AMP + H+ + Palmitoyl-CoA in the cytosol. Acyl-Coenzyme A Ligase (EC 6.2.1.3), encoded by eyy:EGYY_03190 or fhw:RN87_08910 or fhw:RN87_07570.
- ATP + Acetyl-CoA + H2CO3 => ADP + Phosphate + H+ + Malonyl-CoA in the cytosol. ACCOACr (EC 6.4.1.2), encoded by fhw:RN87_05110 or fhw:RN87_05105.

Genes: fhw:RN87_11450, fhw:RN87_11305, asac:ATHSA_1478, fhw:RN87_05490, cyp:PCC8801_2383, eyy:EGYY_03190, fhw:RN87_08910, fhw:RN87_07570, fhw:RN87_11460, fhw:RN87_05110, fhw:RN87_05105, fhw:RN87_05970